Biotin metabolism - Roseobacter litoralis
KEGG pathway rli00780
Organism: Roseobacter litoralis (Prokaryotes > Bacteria > Alphaproteobacteria > Roseobacter)
Genes are placed on KEGG's reference pathway by orthology. The organism may not use every step.
Class: Metabolism > Metabolism of cofactors and vitamins

## Pimeloyl-ACP biosynthesis, BioC-BioH pathway, malonyl-ACP => pimeloyl-ACP (module M00572, partly present)
(1) Malonyl-[acyl-carrier protein] => Malonyl-[acp] methyl ester. Reaction R09543. No gene is listed for this step.
(2) Malonyl-[acp] methyl ester => 3-Ketoglutaryl-[acp] methyl ester. Malonyl-[acp] methyl ester + Malonyl-[acyl-carrier protein] <=> 3-Ketoglutaryl-[acp] methyl ester + CO2 + Acyl-carrier protein (R10115, EC 2.3.1.179, 2.3.1.41). Catalysed by 3-oxoacyl-[acyl-carrier-protein] synthase I: fabB (RLO149_c005080); 3-oxoacyl-[acyl-carrier-protein] synthase II: fabF2 (RLO149_c013970).
(3) 3-Ketoglutaryl-[acp] methyl ester => 3-Hydroxyglutaryl-[acp] methyl ester. 3-Ketoglutaryl-[acp] methyl ester + NADPH + H+ <=> 3-Hydroxyglutaryl-[acp] methyl ester + NADP+ (R10116, EC 1.1.1.100). Catalysed by 3-oxoacyl-[acyl-carrier protein] reductase: fabG2 (RLO149_c004420), RLO149_c008570, fabG1 (RLO149_c013940), RLO149_c024810, RLO149_c025300, RLO149_p940280.
(4) 3-Hydroxyglutaryl-[acp] methyl ester => Enoylglutaryl-[acp] methyl ester. 3-Hydroxyglutaryl-[acp] methyl ester <=> Enoylglutaryl-[acp] methyl ester + H2O (R10117, EC 4.2.1.59). Catalysed by 3-hydroxyacyl-[acyl-carrier-protein] dehydratase: fabZ (RLO149_c019630).
(5) Enoylglutaryl-[acp] methyl ester => Glutaryl-[acp] methyl ester. Enoylglutaryl-[acp] methyl ester + NADPH + H+ <=> Glutaryl-[acp] methyl ester + NADP+ (R10118, EC 1.3.1.10). Catalysed by enoyl-[acyl-carrier protein] reductase I: fabI1 (RLO149_c005070), fabI2 (RLO149_c024210).
(6) Glutaryl-[acp] methyl ester => 3-Ketopimeloyl-[acp] methyl ester. Glutaryl-[acp] methyl ester + Malonyl-[acyl-carrier protein] <=> 3-Ketopimeloyl-[acp] methyl ester + CO2 + Acyl-carrier protein (R10119, EC 2.3.1.179, 2.3.1.41). Catalysed by 3-oxoacyl-[acyl-carrier-protein] synthase I: fabB; 3-oxoacyl-[acyl-carrier-protein] synthase II: fabF2.
(7) 3-Ketopimeloyl-[acp] methyl ester => 3-Hydroxypimeloyl-[acp] methyl ester. 3-Ketopimeloyl-[acp] methyl ester + NADPH + H+ <=> 3-Hydroxypimeloyl-[acp] methyl ester + NADP+ (R10120, EC 1.1.1.100). Catalysed by 3-oxoacyl-[acyl-carrier protein] reductase: fabG2, RLO149_c008570, fabG1, RLO149_c024810, RLO149_c025300, RLO149_p940280.
(8) 3-Hydroxypimeloyl-[acp] methyl ester => Enoylpimeloyl-[acp] methyl ester. 3-Hydroxypimeloyl-[acp] methyl ester <=> Enoylpimeloyl-[acp] methyl ester + H2O (R10121, EC 4.2.1.59). Catalysed by 3-hydroxyacyl-[acyl-carrier-protein] dehydratase: fabZ.
(9) Enoylpimeloyl-[acp] methyl ester => Pimeloyl-[acyl-carrier protein] methyl ester. Enoylpimeloyl-[acp] methyl ester + NADPH + H+ <=> Pimeloyl-[acyl-carrier protein] methyl ester + NADP+ (R10122, EC 1.3.1.10). Catalysed by enoyl-[acyl-carrier protein] reductase I: fabI1, fabI2.
(10) Pimeloyl-[acyl-carrier protein] methyl ester => Pimeloyl-[acyl-carrier protein]. Reaction R09725. No gene is listed for this step.

## Further reactions
- Biotin => Biotinyl-5'-AMP. ATP + Biotin <=> Diphosphate + Biotinyl-5'-AMP (R01074, EC 6.3.4.15). Catalysed by BirA family transcriptional regulator, biotin operon repressor / biotin---[acetyl-CoA-carboxylase] ligase: birA (RLO149_c024860).
- Biotinyl-5'-AMP => Holo-[carboxylase]. Biotinyl-5'-AMP + Apo-[carboxylase] <=> AMP + Holo-[carboxylase] (R05145, EC 6.3.4.15). Catalysed by BirA family transcriptional regulator, biotin operon repressor / biotin---[acetyl-CoA-carboxylase] ligase: birA.
